phaeogem Chrysoparadoxa australica: pentose phosphate pathway (non-oxidative branch) II
Organism: Chrysoparadoxa australica
6 reactions and 31 genes.

- D-sedoheptulose 7-phosphate + diphosphate <=> D-sedoheptulose 1,7-bisphosphate + phosphate + H+ in the cytosol. RXN-21730, encoded by C_australica_Contig_962_4_1.
- D-sedoheptulose 1,7-bisphosphate <=> glycerone phosphate + D-erythrose 4-phosphate in the cytosol. Sedoheptulose 1,7-bisphosphate D-glyceraldehyde-3-phosphate-lyase, encoded by (C_australica_Contig_266_9_3) or (C_australica_Contig_320_11_2) or (C_australica_Contig_436_9_2) or (C_australica_Contig_226_12_1) or (C_australica_Contig_415_6_1) or (C_australica_Contig_310_4_1) or (C_australica_Contig_179_10_4) or (C_australica_Contig_1083_1_5) or (C_australica_Contig_4204_2_1) or (C_australica_Contig_14434_1_1) or (C_australica_Contig_433_5_3) or (C_australica_Contig_20544_1_1).
- D-erythrose 4-phosphate + D-xylulose 5-phosphate <=> β-D-fructofuranose 6-phosphate + D-glyceraldehyde 3-phosphate in the cytosol. D-Fructose 6-phosphate:D-glyceraldehyde-3-phosphate glycolaldehyde transferase, encoded by (C_australica_Contig_182_20_1) or (C_australica_Contig_71_2_1) or (C_australica_Contig_145_10_2) or (C_australica_Contig_319_9_2) or (C_australica_Contig_380_7_1) or (C_australica_Contig_71_2_1 and C_australica_Contig_5826_1_1 and C_australica_Contig_5160_1_1 and C_australica_Contig_11121_1_1) or (C_australica_Contig_11121_1_1) or (C_australica_Contig_11273_1_1).
- D-sedoheptulose 7-phosphate + D-glyceraldehyde 3-phosphate <=> D-ribose 5-phosphate + D-xylulose 5-phosphate in the cytosol. Sedoheptulose-7-phosphate:D-glyceraldehyde-3-phosphate, encoded by (C_australica_Contig_182_20_1) or (C_australica_Contig_71_2_1) or (C_australica_Contig_145_10_2) or (C_australica_Contig_319_9_2) or (C_australica_Contig_11121_1_1) or (C_australica_Contig_380_7_1) or (C_australica_Contig_71_2_1 and C_australica_Contig_5826_1_1 and C_australica_Contig_5160_1_1 and C_australica_Contig_11121_1_1) or (C_australica_Contig_11273_1_1).
- D-ribose 5-phosphate <=> D-ribulose 5-phosphate in the cytosol. D-Ribose-5-phosphate ketol-isomerase, encoded by (C_australica_Contig_1510_2_1) or (C_australica_Contig_257_9_1) or (C_australica_Contig_10532_1_1) or (C_australica_Contig_480_2_1).
- D-ribulose 5-phosphate <=> D-xylulose 5-phosphate in the cytosol. D-Ribulose-5-phosphate 3-epimerase, encoded by (C_australica_Contig_489_16_1) or (C_australica_Contig_11_20_1) or (C_australica_Contig_17192_1_1) or (C_australica_Contig_4756_2_1 and C_australica_Contig_11_20_1) or (C_australica_Contig_10522_1_1).

Genes: C_australica_Contig_182_20_1, C_australica_Contig_71_2_1, C_australica_Contig_145_10_2, C_australica_Contig_319_9_2, C_australica_Contig_11121_1_1, C_australica_Contig_380_7_1, C_australica_Contig_5826_1_1, C_australica_Contig_5160_1_1, C_australica_Contig_11273_1_1, C_australica_Contig_1510_2_1, C_australica_Contig_257_9_1, C_australica_Contig_10532_1_1, C_australica_Contig_480_2_1, C_australica_Contig_489_16_1, C_australica_Contig_11_20_1, C_australica_Contig_17192_1_1, C_australica_Contig_4756_2_1, C_australica_Contig_10522_1_1, C_australica_Contig_962_4_1, C_australica_Contig_266_9_3, C_australica_Contig_320_11_2, C_australica_Contig_436_9_2, C_australica_Contig_226_12_1, C_australica_Contig_415_6_1, C_australica_Contig_310_4_1, C_australica_Contig_179_10_4, C_australica_Contig_1083_1_5, C_australica_Contig_4204_2_1, C_australica_Contig_14434_1_1, C_australica_Contig_433_5_3, C_australica_Contig_20544_1_1